Organism: Roseovarius halotolerans. Proteins placed by automatic annotation (unreviewed entries).

Sub-pathway: L-serine from 3-phospho-D-glycerate
Step 1 of 3: phosphoglycerate dehydrogenase (EC 1.1.1.95); 2-oxoglutarate reductase (EC 1.1.1.399). Genes: serA (ROH8110_01889, A0A1X6Z0V5)
  (2R)-3-phosphoglycerate + NAD(+) = 3-phosphooxypyruvate + NADH + H(+) [RHEA:12641]
  (R)-2-hydroxyglutarate + NAD(+) = 2-oxoglutarate + NADH + H(+) [RHEA:49612]
Step 2 of 3: phosphoserine transaminase (EC 2.6.1.52). Genes: serC (ROH8110_01888, A0A1X6Z0C3)
  O-phospho-L-serine + 2-oxoglutarate = 3-phosphooxypyruvate + L-glutamate [RHEA:14329]
Step 3 of 3: phosphoserine phosphatase (EC 3.1.3.3). Genes: serB (ROH8110_01886, A0A1X6YZT6)
  O-phospho-D-serine + H2O = D-serine + phosphate [RHEA:24873]
  O-phospho-L-serine + H2O = L-serine + phosphate [RHEA:21208]

Pathway: L-serine biosynthesis (amino-acid biosynthesis) in Roseovarius halotolerans.
